NAD(+) biosynthesis in Pleomorphomonas diazotrophica

Class: Cofactor biosynthesis. Proteins placed by automatic annotation (unreviewed entries).

Sub-pathway: nicotinate D-ribonucleotide from nicotinate
Step 1 of 1: nicotinate phosphoribosyltransferase (EC 6.3.4.21). Genes: pncB (CXZ10_06445, A0A1I4Q2Z4)
  5-phospho-alpha-D-ribose 1-diphosphate + nicotinate + ATP + H2O = nicotinate beta-D-ribonucleotide + ADP + phosphate + diphosphate [RHEA:36163]

Sub-pathway: deamido-NAD(+) from nicotinate D-ribonucleotide
Step 1 of 1: nicotinate-nucleotide adenylyltransferase (EC 2.7.7.18). Genes: nadD (CXZ10_14730, A0A1I4SZK1)
  nicotinate beta-D-ribonucleotide + ATP + H(+) = deamido-NAD(+) + diphosphate [RHEA:22860]

Sub-pathway: NAD(+) from deamido-NAD(+) (L-Gln route)
Step 1 of 1: NAD(+) synthase (glutamine-hydrolyzing) (EC 6.3.5.1). Genes: nadE (CXZ10_02300, A0A1I4R3Q0)
  deamido-NAD(+) + L-glutamine + ATP + H2O = L-glutamate + AMP + diphosphate + NAD(+) + H(+) [RHEA:24384]
